Cysteine and methionine metabolism - Mycolicibacterium sp. HK-90
KEGG pathway myh00270
Organism: Mycolicibacterium sp. HK-90 (Prokaryotes > Bacteria > Actinomycetota > Mycolicibacterium)
Derived from the reference map by orthology, which does not show that the pathway is active here.
Class: Metabolism > Amino acid metabolism

Methionine degradation (module M00035, complete in this genome)
Step 1: L-Methionine => S-Adenosyl-L-methionine. Orthophosphate + Diphosphate + S-Adenosyl-L-methionine <=> ATP + L-Methionine + H2O (R00177, EC 2.5.1.6). Catalysed by S-adenosylmethionine synthetase: metK (QU592_14320).
Step 2: S-Adenosyl-L-methionine => S-Adenosyl-L-homocysteine. S-Adenosyl-L-methionine + DNA cytosine <=> S-Adenosyl-L-homocysteine + 5-Methylcytosine in DNA (R04858, EC 2.1.1.37). Catalysed by DNA (cytosine-5)-methyltransferase 1: QU592_19165.
Step 3: S-Adenosyl-L-homocysteine => L-Homocysteine. S-Adenosyl-L-homocysteine + H2O <=> Adenosine + L-Homocysteine (R00192, EC 3.13.2.1). Catalysed by adenosylhomocysteinase: ahcY (QU592_09055).
Step 4: L-Serine + L-Homocysteine => L-Cystathionine. L-Serine + L-Homocysteine <=> L-Cystathionine + H2O (R01290, EC 4.2.1.22). Catalysed by cystathionine beta-synthase: QU592_23835.

Methionine biosynthesis, aspartate => homoserine => methionine (module M00017, partly present)
Step 1: L-Aspartate => 4-Phospho-L-aspartate. ATP + L-Aspartate <=> ADP + 4-Phospho-L-aspartate (R00480, EC 2.7.2.4). Catalysed by aspartate kinase: QU592_28835.
Step 2: 4-Phospho-L-aspartate => L-Aspartate 4-semialdehyde. L-Aspartate 4-semialdehyde + Orthophosphate + NADP+ <=> 4-Phospho-L-aspartate + NADPH + H+ (R02291, EC 1.2.1.11). Catalysed by aspartate-semialdehyde dehydrogenase: QU592_28830.
Step 3: L-Aspartate 4-semialdehyde <=> L-Homoserine. L-Homoserine + NAD+ <=> L-Aspartate 4-semialdehyde + NADH + H+ (R01773, EC 1.1.1.3). Catalysed by homoserine dehydrogenase: QU592_22185. Alternatively: L-Homoserine + NADP+ <=> L-Aspartate 4-semialdehyde + NADPH + H+ (R01775, EC 1.1.1.3). Catalysed by homoserine dehydrogenase: QU592_22185.
Step 4: L-Homoserine <=> O-Succinyl-L-homoserine. Succinyl-CoA + L-Homoserine <=> CoA + O-Succinyl-L-homoserine (R01777, EC 2.3.1.46). Catalysed by homoserine O-acetyltransferase/O-succinyltransferase: QU592_08175.
Step 5: O-Succinyl-L-homoserine => L-Cystathionine. O-Succinyl-L-homoserine + L-Cysteine <=> L-Cystathionine + Succinate (R03260, EC 2.5.1.48). Catalysed by cystathionine gamma-synthase: QU592_23815.
Step 6: From the product of step 3: L-Homoserine => O-Phospho-L-homoserine. ATP + L-Homoserine <=> ADP + O-Phospho-L-homoserine (R01771, EC 2.7.1.39). Catalysed by homoserine kinase: thrB (QU592_22175).
Step 7: O-Phospho-L-homoserine => L-Cystathionine. Reaction R13363. No gene is listed for this step.
Step 8: L-Cystathionine => L-Homocysteine. Reaction R01286. No gene is listed for this step.
Step 9: L-Homocysteine => L-Methionine. 5-Methyltetrahydrofolate + L-Homocysteine <=> Tetrahydrofolate + L-Methionine (R00946, EC 2.1.1.13). Catalysed by 5-methyltetrahydrofolate--homocysteine methyltransferase: metH (QU592_18300). Alternatively: 5-Methyltetrahydropteroyltri-L-glutamate + L-Homocysteine <=> Tetrahydropteroyltri-L-glutamate + L-Methionine (R04405, EC 2.1.1.14). Catalysed by 5-methyltetrahydropteroyltriglutamate--homocysteine methyltransferase: metE (QU592_20950).

Further reactions
5'-Methylthioadenosine => S-Methyl-5-thio-D-ribose 1-phosphate. 5'-Methylthioadenosine + Orthophosphate <=> Adenine + S-Methyl-5-thio-D-ribose 1-phosphate (R01402, EC 2.4.2.28). Catalysed by 5'-methylthioadenosine phosphorylase: QU592_05145; purine-nucleoside/S-methyl-5'-thioadenosine phosphorylase / adenosine deaminase: pgeF (QU592_18540).
L-Cystathionine <=> L-Cysteine. L-Cystathionine + H2O <=> L-Cysteine + Ammonia + 2-Oxobutanoate (R01001, EC 4.4.1.1). Catalysed by cystathionine gamma-lyase: QU592_11255.
O-Acetyl-L-serine + Hydrogen sulfide => L-Cysteine. O-Acetyl-L-serine + Hydrogen sulfide <=> L-Cysteine + Acetate (R00897, EC 2.5.1.47). Catalysed by cysteine synthase: QU592_28340.
Methanethiol => L-Methionine. O-Acetyl-L-homoserine + Methanethiol <=> L-Methionine + Acetate (R00651, EC 2.5.1.49). Catalysed by O-acetylhomoserine (thiol)-lyase: QU592_08180.
L-Homoserine => O-Acetyl-L-homoserine. Acetyl-CoA + L-Homoserine <=> CoA + O-Acetyl-L-homoserine (R01776, EC 2.3.1.31). Catalysed by homoserine O-acetyltransferase/O-succinyltransferase: QU592_08175.
O-Acetyl-L-homoserine => L-Homocysteine. O-Acetyl-L-homoserine + Hydrogen sulfide <=> L-Homocysteine + Acetate (R01287, EC 2.5.1.49). Catalysed by O-acetylhomoserine (thiol)-lyase: QU592_08180.
O-Acetyl-L-homoserine => L-Homocysteine. O-Acetyl-L-homoserine + Thiosulfate + Thioredoxin + H+ <=> L-Homocysteine + Sulfite + Thioredoxin disulfide + Acetate (R02026). Catalysed by cystathionine gamma-synthase: QU592_23815; O-acetylhomoserine (thiol)-lyase: QU592_08180.
O-Acetyl-L-homoserine => L-Cystathionine. O-Acetyl-L-homoserine + L-Cysteine <=> L-Cystathionine + Acetate (R03217, EC 2.5.1.48). Catalysed by cystathionine gamma-synthase: QU592_23815.
O-Succinyl-L-homoserine => 2-Oxobutanoate. O-Succinyl-L-homoserine + H2O <=> 2-Oxobutanoate + Succinate + Ammonia (R00999, EC 2.5.1.48). Catalysed by cystathionine gamma-synthase: QU592_23815.
2-Oxobutanoate <=> (S)-2-Aminobutanoate. (S)-2-Aminobutanoate + 2-Oxoglutarate <=> 2-Oxobutanoate + L-Glutamate (R10991, EC 2.6.1.42). Catalysed by branched-chain amino acid aminotransferase: QU592_18805.
(S)-2-Aminobutanoate => gamma-L-Glutamyl-L-2-aminobutyrate. ATP + L-Glutamate + (S)-2-Aminobutanoate <=> ADP + Orthophosphate + gamma-L-Glutamyl-L-2-aminobutyrate (R10993, EC 6.3.2.2). Catalysed by glutamate---cysteine ligase: egtA (QU592_28800).
gamma-L-Glutamyl-L-2-aminobutyrate => Ophthalmate. ATP + gamma-L-Glutamyl-L-2-aminobutyrate + Glycine <=> ADP + Orthophosphate + Ophthalmate (R10994, EC 6.3.2.3). Catalysed by glutathione synthase: QU592_29125.
O-Succinyl-L-homoserine => L-Homocysteine. O-Succinyl-L-homoserine + Hydrogen sulfide <=> L-Homocysteine + Succinate (R01288, EC 2.5.1.48, 2.5.1.-). Catalysed by cystathionine gamma-synthase: QU592_23815; O-succinylhomoserine sulfhydrylase: QU592_04040.
L-Cysteine <=> Pyruvate. L-Cysteine + H2O <=> Hydrogen sulfide + Pyruvate + Ammonia (R00782, EC 4.4.1.1). Catalysed by cystathionine gamma-lyase: QU592_11255.
Mercaptopyruvate => 3-Mercaptolactate. 3-Mercaptolactate + NAD+ <=> Mercaptopyruvate + NADH + H+ (R03104, EC 1.1.1.27). Catalysed by L-lactate dehydrogenase: QU592_05665.
Mercaptopyruvate => Pyruvate. Mercaptopyruvate + Thioredoxin <=> Hydrogen sulfide + Pyruvate + Thioredoxin disulfide (R03105, EC 2.8.1.2). Catalysed by thiosulfate/3-mercaptopyruvate sulfurtransferase: QU592_08855, QU592_15340, QU592_26330.
L-Cystine => Thiocysteine. L-Cystine + H2O <=> Pyruvate + Ammonia + Thiocysteine (R02408, EC 4.4.1.1). Catalysed by cystathionine gamma-lyase: QU592_11255.
L-Serine => Dehydroalanine. L-Serine <=> Dehydroalanine + H2O (R00590, EC 4.3.1.17). Catalysed by L-serine dehydratase: QU592_16800.
O-Phospho-L-serine <=> 3-Phosphonooxypyruvate. O-Phospho-L-serine + 2-Oxoglutarate <=> 3-Phosphonooxypyruvate + L-Glutamate (R04173, EC 2.6.1.52). Catalysed by phosphoserine aminotransferase: serC (QU592_25840).
3-Phosphonooxypyruvate <=> 3-Phospho-D-glycerate. 3-Phospho-D-glycerate + NAD+ <=> 3-Phosphonooxypyruvate + NADH + H+ (R01513, EC 1.1.1.95). Catalysed by D-3-phosphoglycerate dehydrogenase / 2-oxoglutarate reductase: serA (QU592_11110).
O-Phospho-L-serine => L-Cysteine. O-Phospho-L-serine + Hydrogen sulfide <=> L-Cysteine + Orthophosphate (R07274, EC 2.5.1.47). Catalysed by cysteine synthase: QU592_28340.
O-Phospho-L-serine => S-Sulfo-L-cysteine. O-Phospho-L-serine + Thiosulfate <=> S-Sulfo-L-cysteine + Orthophosphate (R12092, EC 2.8.5.1). Catalysed by S-sulfo-L-cysteine synthase (3-phospho-L-serine-dependent): QU592_22515.
(2R)-3-Sulfolactate <=> 3-Sulfopyruvate. (2R)-3-Sulfolactate + NAD+ <=> 3-Sulfopyruvate + NADH + H+ (R07136, EC 1.1.1.37). Catalysed by malate dehydrogenase: QU592_08835.

Modules complete in this genome
Methionine degradation (M00035)
Cysteine biosynthesis, homocysteine + serine => cysteine (M00338)
